Carbon fixation pathways in prokaryotes in Brucella suis biovar 1 (strain 1330)
Subsystem of Path2Models BMID000000142422, a genome-scale metabolic model of Brucella suis biovar 1 (strain 1330). It holds 31 reactions and 50 genes.
The model assigns no subsystems; reactions are grouped by the KEGG pathway of their KEGG reaction, so a group may be only a fragment of its pathway. Arrows are two-way because the pipeline did not curate directions.

1. Succinate:CoA ligase (ADP-forming) (MNXR4958_i), EC 6.2.1.4, 6.2.1.5
   ADP + phosphate + succinyl-CoA(5-) <=> CoA + succinate(2-) + ATP  (intracellular)
   Genes: BS1330_I1919 or BS1330_I1920
   KEGG R00405

2. Succinate:(acceptor) oxidoreductase (MNXR55430_i), EC 1.3.5.1, 1.3.99.1
   H(+) + succinate(2-) + FAD <=> H(+) + FADH2 + fumarate(2-)  (intracellular)
   Genes: BS1330_I1895 or BS1330_I1896 or BS1330_I1897 or BS1330_I1898
   KEGG R00408

3. (S)-malate hydro-lyase (fumarate-forming) (MNXR2338_i), EC 4.2.1.2
   H2O + fumarate(2-) <=> (S)-malate  (intracellular)
   Genes: BS1330_I0957 or BS1330_II0189
   KEGG R01082

4. (S)-malate:NAD+ oxidoreductase (MNXR3464_i), EC 1.1.1.299, 1.1.1.37, 1.1.1.38
   H(+) + NADH(2-) + oxaloacetate <=> NAD(+) + (S)-malate  (intracellular)
   Genes: BS1330_I1921
   KEGG R00342

5. succinyl-CoA:malate CoA-transferase (MNXR14596_i), EC 2.8.3.-
   succinyl-CoA(5-) + (S)-malate <=> (S)-malyl-CoA + succinate(2-)  (intracellular)
   Genes: BS1330_I1919 or BS1330_I1920
   KEGG R00406

6. (S)-3-Hydroxybutanoyl-CoA:NAD+ oxidoreductase (MNXR2899_i), EC 1.1.1.157, 1.1.1.211, 1.1.1.35
   H(+) + NADH(2-) + acetoacetyl-CoA(4-) <=> (S)-3-hydroxybutanoyl-CoA(4-) + NAD(+)  (intracellular)
   Genes: BS1330_II0786 or BS1330_I1963 or BS1330_II0220 or BS1330_II1078
   KEGG R01975

7. (S)-3-Hydroxybutanoyl-CoA hydro-lyase (MNXR1863_i), EC 4.2.1.-, 4.2.1.116, 4.2.1.17, 4.2.1.55
   H2O + crotonoyl-CoA(4-) <=> (S)-3-hydroxybutanoyl-CoA(4-)  (intracellular)
   Genes: BS1330_I2178 or BS1330_II0786
   KEGG R03026

8. 5-methyltetrahydrofolate:NAD+ oxidoreductase (MNXR3644_i), EC 1.5.1.20
   H(+) + NADH(2-) + (6R)-5,10-methylenetetrahydrofolate <=> 5-methyltetrahydrofolate(2-) + NAD(+)  (intracellular)
   Genes: BS1330_I1444
   KEGG R07168

9. isocitrate hydro-lyase (cis-aconitate-forming) (MNXR30609_i), EC 4.2.1.3
   H2O + cis-aconitate(3-) <=> isocitrate(3-)  (intracellular)
   Genes: BS1330_I0093
   KEGG R01900

10. Isocitrate:NADP+ oxidoreductase (decarboxylating) (MNXR31729_i), EC 1.1.1.42
   CO(2) + 2-oxoglutarate + NADPH <=> NADP(+) + isocitrate(3-)  (intracellular)
   Genes: BS1330_I1195
   KEGG R00267

11. 3-oxopropanoate:NADP+ oxidoreductase (CoA-malonylating) (MNXR8994_i), EC 1.2.1.-, 1.2.1.18, 1.2.1.75
   H(+) + malonyl-CoA(5-) + NADPH <=> CoA + 3-oxopropanoate + NADP(+)  (intracellular)
   Genes: BS1330_I1826
   KEGG R00740

12. 5,10-methylenetetrahydrofolate:NADP+ oxidoreductase (MNXR3642_i), EC 1.5.1.5
   (6R)-5,10-methylenetetrahydrofolate + NADP(+) <=> (6R)-5,10-methenyltetrahydrofolate + NADPH  (intracellular)
   Genes: BS1330_II0774
   KEGG R01220

13. 5,10-Methenyltetrahydrofolate 5-hydrolase (decyclizing) (MNXR3641_i), EC 3.5.4.9, 6.3.4.3
   H2O + (6R)-5,10-methenyltetrahydrofolate <=> H(+) + 10-formyltetrahydrofolate(2-)  (intracellular)
   Genes: BS1330_II0774
   KEGG R01655

14. Formate:tetrahydrofolate ligase (ADP-forming) (MNXR2319_i), EC 3.5.4.9, 6.3.4.3
   ATP + formate + (6S)-5,6,7,8-tetrahydrofolate <=> 10-formyltetrahydrofolate(2-) + ADP + phosphate  (intracellular)
   Genes: BS1330_I0705 or BS1330_I1810
   KEGG R00943

15. citrate hydro-lyase (cis-aconitate-forming) (MNXR443_i), EC 4.2.1.3, 4.2.1.4
   H2O + cis-aconitate(3-) <=> citrate  (intracellular)
   Genes: BS1330_I0093
   KEGG R01325

16. acetyl-CoA:oxaloacetate C-acetyltransferase [(pro-S)-carboxymethyl-forming, ADP-phosphorylating] (MNXR389_i), EC 2.3.3.8, 4.1.3.6
   CoA + citrate + ATP <=> acetyl-CoA(4-) + oxaloacetate + ADP + phosphate  (intracellular)
   Genes: BS1330_I1144 or BS1330_II0165
   KEGG R00352

17. Acetate:CoA ligase (AMP-forming) (MNXR453_i), EC 6.2.1.1
   diphosphate(3-) + AMP + acetyl-CoA(4-) <=> CoA + acetate + ATP  (intracellular)
   Genes: BS1330_I1805 or BS1330_II0447
   KEGG R00235

18. ATP:acetate phosphotransferase (MNXR390_i), EC 2.7.2.1, 2.7.2.15
   acetyl phosphate(2-) + ADP <=> acetate + ATP  (intracellular)
   Genes: BS1330_II0383
   KEGG R00315

19. Acetyl-CoA:acetyl-CoA C-acetyltransferase (MNXR341_i), EC 2.3.1.16, 2.3.1.9
   CoA + acetoacetyl-CoA(4-) <=> 2 acetyl-CoA(4-)  (intracellular)
   Genes: BS1330_I1766 or BS1330_II0445 or BS1330_II0787
   KEGG R00238

20. Acetyl-CoA:carbon-dioxide ligase (ADP-forming) (MNXR358_i), EC 6.4.1.2
   H(+) + malonyl-CoA(5-) + ADP + phosphate <=> acetyl-CoA(4-) + ATP + bicarbonate  (intracellular)
   Genes: BS1330_I0902 or BS1330_I0903 or BS1330_I2026 or BS1330_I2101
   KEGG R00742

21. Pyruvate:carbon-dioxide ligase (ADP-forming) (MNXR4112_i), EC 6.4.1.1
   pyruvate + ATP + bicarbonate <=> H(+) + oxaloacetate + ADP + phosphate  (intracellular)
   Genes: BS1330_I1775
   KEGG R00344

22. phosphate:oxaloacetate carboxy-lyase (adding phosphate;phosphoenolpyruvate-forming) (MNXR4381_i), EC 4.1.1.31
   H(+) + oxaloacetate + phosphate <=> CO(2) + H2O + phosphoenolpyruvate  (intracellular)
   Genes: BS1330_I2083
   KEGG R00345

23. pyruvate:ferredoxin 2-oxidoreductase (CoA-acetylating) (MNXR56605_i), EC 1.2.7.-, 1.2.7.1
   H(+) + CO(2) + reduced ferredoxin + acetyl-CoA(4-) <=> CoA + oxidized ferredoxin + pyruvate  (intracellular)
   Genes: BS1330_I1122 or BS1330_I1123 or BS1330_I1124 or BS1330_I1125 or BS1330_I1912 or BS1330_II0033 or BS1330_II0522
   KEGG R01196

24. 2-oxoglutarate:ferredoxin oxidoreductase (decarboxylating) (MNXR3972_i), EC 1.2.7.3
   2 H(+) + CO(2) + 2 reduced ferredoxin + succinyl-CoA(5-) <=> CoA + 2 oxidized ferredoxin + 2-oxoglutarate  (intracellular)
   Genes: BS1330_I1122 or BS1330_I1912 or BS1330_I1916 or BS1330_I1917 or BS1330_II0522
   KEGG R01197

25. ATP:pyruvate,phosphate phosphotransferase (MNXR4389_i), EC 2.7.9.1
   pyruvate + ATP + phosphate <=> H(+) + diphosphate(3-) + AMP + phosphoenolpyruvate  (intracellular)
   Genes: BS1330_I0501
   KEGG R00206

26. ATP:pyruvate,water phosphotransferase (MNXR4414_i), EC 2.7.9.2
   H2O + pyruvate + ATP <=> 2 H(+) + AMP + phosphoenolpyruvate + phosphate  (intracellular)
   Genes: BS1330_I1742
   KEGG R00199

27. Propanoyl-CoA:carbon-dioxide ligase (ADP-forming) (MNXR4384_i), EC 6.4.1.3
   H(+) + (S)-methylmalonyl-CoA(5-) + ADP + phosphate <=> ATP + bicarbonate + propionyl-CoA(4-)  (intracellular)
   Genes: BS1330_I1185
   KEGG R01859

28. (R)-Methylmalonyl-CoA CoA-carbonylmutase (MNXR3604_i), EC 5.4.99.2
   succinyl-CoA(5-) <=> (R)-methylmalonyl-CoA(5-)  (intracellular)
   Genes: BS1330_I1186
   KEGG R00833

29. Methylmalonyl-CoA epimerase (MNXR3601_i), EC 5.1.99.1
   (R)-methylmalonyl-CoA(5-) <=> (S)-methylmalonyl-CoA(5-)  (intracellular)
   Genes: BS1330_I0814
   KEGG R02765

30. 3-Hydroxypropionyl-CoA hydro-lyase (MNXR4458_i), EC 4.2.1.116, 4.2.1.17
   H2O + acryloyl-CoA(4-) <=> 3-hydroxypropanoyl-CoA(4-)  (intracellular)
   Genes: BS1330_I2178 or BS1330_II0786
   KEGG R03045

31. (3S)-citramalyl-CoA hydro-lyase (mesaconyl-C4-CoA-forming) (MNXR61082_i)
   (3S)-citramalyl-CoA(5-) <=> mesaconyl-C4-CoA + H2O  (intracellular)
   Genes: BS1330_II0164
   KEGG R09282